# RNA processing > organelle machinery > plastidial mRNA stabilisation

Organism: Phyllostachys edulis
Source: MapMan bin assignment (PLAZA 5.0)

RNA processing > organelle machinery > plastidial mRNA stabilisation > ribonucleoprotein (CP29) (3):
PH02Gene18175, PH02Gene41515, PH02Gene02455

RNA processing > organelle machinery > plastidial mRNA stabilisation > ribonucleoprotein (CP31) (2):
PH02Gene34479, PH02Gene46419

RNA processing > organelle machinery > plastidial mRNA stabilisation > ribonucleoprotein (CP33a) (2):
- PH02Gene08301
- PH02Gene09650

RNA processing > organelle machinery > plastidial mRNA stabilisation > ribonucleoprotein (CP33b) (1):
- PH02Gene00666

Identifier: 16.11.2
Parent bin: RNA processing > organelle machinery
Child terms with annotated genes: RNA processing > organelle machinery > plastidial mRNA stabilisation > ribonucleoprotein (CP29) (3); RNA processing > organelle machinery > plastidial mRNA stabilisation > ribonucleoprotein (CP31) (2); RNA processing > organelle machinery > plastidial mRNA stabilisation > ribonucleoprotein (CP33a) (2); RNA processing > organelle machinery > plastidial mRNA stabilisation > ribonucleoprotein (CP33b) (1)
